Phenylalanine, tyrosine and tryptophan biosynthesis - Clostridium fermenticellae
KEGG pathway cfer00400
Organism: Clostridium fermenticellae (Prokaryotes > Bacteria > Clostridia > Clostridium)
The steps and any description are KEGG's general ones. This genome's genes are matched to them by orthology.
Class: Metabolism > Amino acid metabolism

## Shikimate pathway, phosphoenolpyruvate + erythrose-4P => chorismate (module M00022, partly present)
1) Phosphoenolpyruvate + D-Erythrose 4-phosphate => 2-Dehydro-3-deoxy-D-arabino-heptonate 7-phosphate. Phosphoenolpyruvate + D-Erythrose 4-phosphate + H2O <=> 2-Dehydro-3-deoxy-D-arabino-heptonate 7-phosphate + Orthophosphate (R01826, EC 2.5.1.54). Catalysed by 3-deoxy-7-phosphoheptulonate synthase: aroF (D4Z93_07920).
2) 2-Dehydro-3-deoxy-D-arabino-heptonate 7-phosphate => 3-Dehydroquinate. 2-Dehydro-3-deoxy-D-arabino-heptonate 7-phosphate <=> 3-Dehydroquinate + Orthophosphate (R03083, EC 4.2.3.4). Catalysed by 3-dehydroquinate synthase: D4Z93_07910.
3) 3-Dehydroquinate <=> 3-Dehydroshikimate. 3-Dehydroquinate <=> 3-Dehydroshikimate + H2O (R03084, EC 4.2.1.10). Catalysed by 3-dehydroquinate dehydratase I: D4Z93_11785.
4) 3-Dehydroshikimate <=> Shikimate. Reaction R02413. No gene is listed for this step.
5) Shikimate => Shikimate 3-phosphate. ATP + Shikimate <=> ADP + Shikimate 3-phosphate (R02412, EC 2.7.1.71). Catalysed by shikimate kinase: D4Z93_07885.
6) Shikimate 3-phosphate <=> 5-O-(1-Carboxyvinyl)-3-phosphoshikimate. Phosphoenolpyruvate + Shikimate 3-phosphate <=> Orthophosphate + 5-O-(1-Carboxyvinyl)-3-phosphoshikimate (R03460, EC 2.5.1.19). Catalysed by 3-phosphoshikimate 1-carboxyvinyltransferase: aroA (D4Z93_07905).
7) 5-O-(1-Carboxyvinyl)-3-phosphoshikimate => Chorismate. 5-O-(1-Carboxyvinyl)-3-phosphoshikimate <=> Chorismate + Orthophosphate (R01714, EC 4.2.3.5). Catalysed by chorismate synthase: D4Z93_07900.

## Phenylalanine biosynthesis, chorismate => phenylpyruvate => phenylalanine (module M00024, partly present)
1) Chorismate <=> Prephenate (R01715, EC 5.4.99.5). Catalysed by chorismate mutase: D4Z93_04820; chorismate mutase / prephenate dehydratase: D4Z93_07895.
2) Prephenate => Phenylpyruvate. Prephenate <=> Phenylpyruvate + H2O + CO2 (R01373, EC 4.2.1.51). Catalysed by chorismate mutase / prephenate dehydratase: D4Z93_07895.
3) Phenylpyruvate <=> L-Phenylalanine. L-Phenylalanine + 2-Oxoglutarate <=> Phenylpyruvate + L-Glutamate (R00694, EC 2.6.1.1, 2.6.1.9). Catalysed by aspartate aminotransferase: D4Z93_11150, D4Z93_05980; histidinol-phosphate aminotransferase: hisC (D4Z93_07585), hisC (D4Z93_06025); aspartate aminotransferase: D4Z93_02175, D4Z93_11895.

## Tyrosine biosynthesis, chorismate => HPP => tyrosine (module M00025, partly present)
1) Chorismate <=> Prephenate. Reaction R01715 (D4Z93_04820, D4Z93_07895), as in step 1 of module M00024.
2) Prephenate <=> 3-(4-Hydroxyphenyl)pyruvate. Prephenate + NAD+ <=> 3-(4-Hydroxyphenyl)pyruvate + CO2 + NADH + H+ (R01728, EC 1.3.1.12). Catalysed by prephenate dehydrogenase: D4Z93_07915.
3) 3-(4-Hydroxyphenyl)pyruvate <=> L-Tyrosine. L-Tyrosine + 2-Oxoglutarate <=> 3-(4-Hydroxyphenyl)pyruvate + L-Glutamate (R00734, EC 2.6.1.1, 2.6.1.9). Catalysed by aspartate aminotransferase: D4Z93_11150, D4Z93_05980; histidinol-phosphate aminotransferase: hisC; aspartate aminotransferase: D4Z93_02175, D4Z93_11895.

## Further reactions
* L-Arogenate => L-Phenylalanine. L-Arogenate <=> L-Phenylalanine + H2O + CO2 (R00691, EC 4.2.1.51). Catalysed by chorismate mutase / prephenate dehydratase: D4Z93_07895.
